Pathway: Tryptophan metabolism - Alistipes indistinctus
KEGG pathway ait00380
Organism: Alistipes indistinctus (Prokaryotes > Bacteria > Bacteroidota > Alistipes)
The steps and any description are KEGG's general ones. This genome's genes are matched to them by orthology.
Class: Metabolism > Amino acid metabolism

[Reactions]
* 3-Hydroxyanthranilate => Cinnavalininate. 2 3-Hydroxyanthranilate + 4 Oxygen <=> Cinnavalininate + 2 Superoxide + 2 Hydrogen peroxide + 2 H+ (R02670, EC 1.11.1.6). Catalysed by catalase: katA (AI2BBH_14310).
* Indole-3-acetaldehyde => Indole-3-acetate. Indole-3-acetaldehyde + NAD+ + H2O <=> Indole-3-acetate + NADH + H+ (R02678, EC 1.2.1.3). Catalysed by aldehyde dehydrogenase (NAD+): ywdH (AI2BBH_21020).
* 2-Oxoadipate => Glutaryl-CoA. 2-Oxoadipate + CoA + NAD+ <=> Glutaryl-CoA + CO2 + NADH + H+ (R01933, EC 1.2.1.-). Catalysed by dihydrolipoyl dehydrogenase: AI2BBH_15860.
* 5-Hydroxyindoleacetaldehyde => 5-Hydroxyindoleacetate. 5-Hydroxyindoleacetaldehyde + NAD+ + H2O <=> 5-Hydroxyindoleacetate + H+ + NADH (R04903, EC 1.2.1.3). Catalysed by aldehyde dehydrogenase (NAD+): ywdH.
